Organism: Cenchrus purpureus
Source: MapMan bin assignment (PLAZA 5.0)

Genes assigned to this bin (2):
- GWHGAORA024166
- GWHGAORA059609

MapMan bin: Coenzyme metabolism > phylloquinone biosynthesis > multifunctional phylloquinone biosynthesis protein (PHYLLO)
Identifier: 7.14.3
Parent bin: Coenzyme metabolism > phylloquinone biosynthesis
